# Lipid metabolism > fatty acid metabolism > fatty acid degradation > core beta-oxidation > multifunctional enzyme (MFP)

Organism: Glycine max
Source: MapMan bin assignment (MapMan store resource 533)

Genes assigned to this bin (5):
LOC100777319, LOC100170754, LOC100798079, LOC100780325, LOC100813542

Identifier: 5.1.9.2.2
Parent bin: Lipid metabolism > fatty acid metabolism > fatty acid degradation > core beta-oxidation
